Ergothioneine biosynthesis in Streptomyces subrutilus

Class: Amino-acid biosynthesis. Proteins placed by automatic annotation (unreviewed entries).

Member: glutamate--cysteine ligase (EC 6.3.2.2). Genes: egtA (BGK67_28025, A0A1E5PYV1), egtA (CP968_05385, A0A5P2UJW5)
  L-cysteine + L-glutamate + ATP = gamma-L-glutamyl-L-cysteine + ADP + phosphate + H(+) [RHEA:13285]
Member: L-histidine N(alpha)-methyltransferase (EC 2.1.1.44). Genes: egtD (BGK67_28010, A0A1E5PZ00), egtD (CP968_05400, A0A5P2UMB9)
  L-histidine + 3 S-adenosyl-L-methionine = hercynine + 3 S-adenosyl-L-homocysteine + 3 H(+) [RHEA:38471]
Member: gamma-glutamyl hercynylcysteine S-oxide synthase (EC 1.14.99.50). Genes: egtB (BGK67_28020, A0A1E5PZ60), egtB (CP968_05390, A0A5P2UH42)
  gamma-L-glutamyl-L-cysteine + hercynine + O2 = gamma-L-glutamyl-hercynylcysteine S-oxide + H2O [RHEA:42672]
Member: gamma-glutamyl hercynylcysteine S-oxide hydrolase (EC 3.5.1.118). Genes: egtC (BGK67_28015, A0A1E5PYU4), egtC (CP968_05395, A0A5P2UET3)
  gamma-L-glutamyl-hercynylcysteine S-oxide + H2O = S-(hercyn-2-yl)-L-cysteine S-oxide + L-glutamate [RHEA:42684]
